Organism: Streptomyces liliifuscus. Proteins placed by automatic annotation (unreviewed entries).

Sub-pathway: (4-hydroxyphenyl)pyruvate from prephenate (NAD(+) route)
Step 1 of 1: prephenate dehydrogenase (EC 1.3.1.12). Genes: JEQ17_36250 (A0A7T7L0V3)
  prephenate + NAD(+) = 3-(4-hydroxyphenyl)pyruvate + CO2 + NADH [RHEA:13869]

Pathway: L-tyrosine biosynthesis (amino-acid biosynthesis) in Streptomyces liliifuscus.
